Tricarboxylic acid cycle in Mesembrinibis cayennensis

Class: Carbohydrate metabolism. Proteins placed by automatic annotation (unreviewed entries).

Sub-pathway: isocitrate from oxaloacetate
Step 1 of 2: citrate synthase (unknown stereospecificity) (EC 2.3.3.16); citrate (Si)-synthase (EC 2.3.3.1). Genes: Cs (MESCAY_R08431, A0A7L0PFU3)
  oxaloacetate + acetyl-CoA + H2O = citrate + CoA + H(+) [RHEA:16845]
Step 2 of 2: aconitate hydratase (EC 4.2.1.3). Genes: Aco2 (MESCAY_R01895, A0A7L0PFZ9)
  citrate = D-threo-isocitrate [RHEA:10336]

Sub-pathway: succinate from succinyl-CoA (ligase route)
Step 1 of 1: succinate--CoA ligase (ADP-forming) (EC 6.2.1.5). Genes: Sucla2 (MESCAY_R02339, A0A7L0PIY2)
  succinate + ATP + CoA = succinyl-CoA + ADP + phosphate [RHEA:17661]
Step 1 of 1: succinate--CoA ligase (GDP-forming) (EC 6.2.1.4). Genes: Suclg2 (MESCAY_R06391, A0A7L0PGF4)
  GTP + succinate + CoA = succinyl-CoA + GDP + phosphate [RHEA:22120]

Sub-pathway: fumarate from succinate (eukaryal route)
Step 1 of 1: succinate dehydrogenase (EC 1.3.5.1). Genes: Sdhb (MESCAY_R03612, A0A7L0PF41)
  a quinone + succinate = fumarate + a quinol [RHEA:40523]

Sub-pathway: (S)-malate from fumarate
Step 1 of 1: fumarate hydratase (EC 4.2.1.2). Genes: Fh (MESCAY_R07973, A0A7L0Q556)
  (S)-malate = fumarate + H2O [RHEA:12460]
